Fructose and mannose metabolism - Halorientalis pallida MBLA0170
KEGG pathway hpal00051
Organism: Halorientalis pallida MBLA0170
Genes are placed on KEGG's reference pathway by orthology. The organism may not use every step.
Only part of this genome's gene assignments is listed here.
Class: Metabolism > Carbohydrate metabolism

## Reactions
  D-Glyceraldehyde 3-phosphate <=> Glycerone phosphate (R01015, EC 5.3.1.1). Catalysed by triosephosphate isomerase (TIM): tpiA (ACOZ4N_05690).
